Organism: Arminella tubonensis. Proteins placed by automatic annotation (unreviewed entries).

Sub-pathway: (S)-malate from isocitrate
Step 2 of 2: malate synthase (EC 2.3.3.9). Genes: glcB (CPY51_26550, A0A2W4C909)
  glyoxylate + acetyl-CoA + H2O = (S)-malate + CoA + H(+) [RHEA:18181]

Pathway: glyoxylate cycle (carbohydrate metabolism) in Arminella tubonensis.
